Transport, Outer Membrane Porin in Gallibacterium anatis UMN179
Subsystem of EMBL GEMs Gallibacterium anatis UMN179, a genome-scale metabolic model of Gallibacterium anatis UMN179. It holds 193 reactions and 6 genes.
The model file names no subsystems; reactions are grouped by the subsystem or pathway that their identifiers have in BiGG, VMH, KEGG or MetaCyc, so a group may be only a fragment of its pathway.

reaction | equation | compartment | EC | gene rule | PMID
(S)-Propane-1,2-diol transport via diffusion (extracellular to periplasm) | (S)-Propane-1,2-diol [extracellular space] ⇌ (S)-Propane-1,2-diol [periplasm] | several | - | WP_013746935.1 or WP_013746936.1 | -
23cAMP transport via diffusion (extracellular to periplasm) | 2',3'-Cyclic AMP [extracellular space] ⇌ 2',3'-Cyclic AMP [periplasm] | several | - | WP_013746935.1 or WP_013746936.1 | -
23cCMP transport via diffusion (extracellular to periplasm) | 2',3'-Cyclic CMP [extracellular space] ⇌ 2',3'-Cyclic CMP [periplasm] | several | - | WP_013746935.1 or WP_013746936.1 | -
23cGMP transport via diffusion (extracellular to periplasm) | 2',3'-Cyclic GMP [extracellular space] ⇌ 2',3'-Cyclic GMP [periplasm] | several | - | WP_013746935.1 or WP_013746936.1 | -
23cUMP transport via diffusion (extracellular to periplasm) | 2',3'-Cyclic UMP [extracellular space] ⇌ 2',3'-Cyclic UMP [periplasm] | several | - | WP_013746935.1 or WP_013746936.1 | -
D Glycerate 2 phosphate transport via diffusion extracellular to periplasm | D-Glycerate 2-phosphate [extracellular space] ⇌ D-Glycerate 2-phosphate [periplasm] | several | - | WP_013746936.1 | -
3AMP transport via diffusion (extracellular to periplasm) | 3'-AMP [extracellular space] ⇌ 3'-AMP [periplasm] | several | - | WP_013746935.1 or WP_013746936.1 | -
3CMP transport via diffusion (extracellular to periplasm) | 3'-cmp [extracellular space] ⇌ 3'-cmp [periplasm] | several | - | WP_013746935.1 or WP_013746936.1 | -
3GMP transport via diffusion (extracellular to periplasm) | 3'-GMP [extracellular space] ⇌ 3'-GMP [periplasm] | several | - | WP_013746935.1 or WP_013746936.1 | -
3-hydroxypropionate transport via diffusion (extracellular to periplasm) | 3-Hydroxypropanoate [extracellular space] ⇌ 3-Hydroxypropanoate [periplasm] | several | - | WP_013746935.1 or WP_013746936.1 | -
LalaDgluMdap (tripeptide) transport via diffusion (extracellular to periplasm) | L-alanine-D-glutamate-meso-2,6-diaminoheptanedioate [extracellular space] ⇌ L-alanine-D-glutamate-meso-2,6-diaminoheptanedioate [periplasm] | several | - | WP_013746935.1 or WP_013746936.1 | -
3 Phospho D glycerate transport via diffusion extracellular to periplasm | 3-Phospho-D-glycerate [extracellular space] ⇌ 3-Phospho-D-glycerate [periplasm] | several | - | WP_013746936.1 | -
3UMP transport via diffusion (extracellular to periplasm) | 3'-UMP [extracellular space] ⇌ 3'-UMP [periplasm] | several | - | WP_013746935.1 or WP_013746936.1 | -
LalaDgluMdapDala (pentapeptide) transport via diffusion (extracellular to periplasm) | L-alanine-D-glutamate-meso-2,6-diaminoheptanedioate-D-alanine [extracellular space] ⇌ L-alanine-D-glutamate-meso-2,6-diaminoheptanedioate-D-alanine [periplasm] | several | - | WP_013746935.1 or WP_013746936.1 | -
5-Methylthio-D-ribose transport via proton diffusion (extracellular to periplasm) | 5-Methylthio-D-ribose [extracellular space] ⇌ 5-Methylthio-D-ribose [periplasm] | several | - | WP_013746935.1 or WP_013746936.1 | -
4-aminobutyrate transport via diffusion (extracellular to periplasm) | 4-Aminobutanoate [extracellular space] ⇌ 4-Aminobutanoate [periplasm] | several | - | WP_013746935.1 or WP_013746936.1 | -
Acetaldehyde transport via diffusion (extracellular to periplasm) | Acetaldehyde [extracellular space] ⇌ Acetaldehyde [periplasm] | several | - | WP_013746935.1 or WP_013746936.1 | -
N-acetyl-D-galactosamine 1-phosphate transport via diffusion (extracellular to periplasm) | N-Acetyl-D-galactosamine 1-phosphate [extracellular space] ⇌ N-Acetyl-D-galactosamine 1-phosphate [periplasm] | several | - | WP_013746935.1 or WP_013746936.1 | -
N-acetyl-D-glucosamine 1-phosphate transport via diffusion (extracellular to periplasm) | N-Acetyl-D-glucosamine 1-phosphate [extracellular space] ⇌ N-Acetyl-D-glucosamine 1-phosphate [periplasm] | several | - | WP_013746935.1 or WP_013746936.1 | -
N-Acetyl-D-glucosamine transport via diffusion (extracellular to periplasm) | N-Acetyl-D-glucosamine [extracellular space] ⇌ N-Acetyl-D-glucosamine [periplasm] | several | - | WP_013746935.1 or WP_013746936.1 | -
N-acetyl-D-mannosamine transport via diffusion (extracellular to periplasm) | N-Acetyl-D-mannosamine [extracellular space] ⇌ N-Acetyl-D-mannosamine [periplasm] | several | - | WP_013746935.1 or WP_013746936.1 | -
Acetate transport via diffusion (extracellular to periplasm) | Acetate [extracellular space] ⇌ Acetate [periplasm] | several | - | WP_013746935.1 or WP_013746936.1 | -
Adenine transport via diffusion (extracellular to periplasm) | Adenine [extracellular space] ⇌ Adenine [periplasm] | several | - | WP_013746935.1 or WP_013746936.1 | -
Agmatine transport via diffusion (extracellular to periplasm) | Agmatine [extracellular space] ⇌ Agmatine [periplasm] | several | - | WP_013746935.1 or WP_013746936.1 | -
D-alanyl-D-alanine (DalaDala) transport via diffusion (extracellular to periplasm) | D-Alanyl-D-alanine [extracellular space] ⇌ D-Alanyl-D-alanine [periplasm] | several | - | WP_013746935.1 or WP_013746936.1 | -
L-alanine transport via diffusion (extracellular to periplasm) | L-Alanine [extracellular space] ⇌ L-Alanine [periplasm] | several | - | WP_013746935.1 or WP_013746936.1 | -
Allose transport via diffusion (extracellular to periplasm) | D-Allose [extracellular space] ⇌ D-Allose [periplasm] | several | - | WP_013746935.1 or WP_013746936.1 | -
AMP transport via diffusion (extracellular to periplasm) | AMP [extracellular space] ⇌ AMP [periplasm] | several | - | WP_013746935.1 or WP_013746936.1 | -
GlcNAc-anhMurNAc transport via diffusion (extracellular to periplasm) | N-Acetyl-D-glucosamine(anhydrous)N-Acetylmuramic acid [extracellular space] ⇌ N-Acetyl-D-glucosamine(anhydrous)N-Acetylmuramic acid [periplasm] | several | - | WP_013746935.1 or WP_013746936.1 | -
L-arabinose transport via diffusion (extracellular to periplasm) | L-Arabinose [extracellular space] ⇌ L-Arabinose [periplasm] | several | - | WP_013746935.1 or WP_013746936.1 | -
L-arginine transport via diffusion (extracellular to periplasm) | L-Arginine [extracellular space] ⇌ L-Arginine [periplasm] | several | - | WP_013746935.1 or WP_013746936.1 | -
L-asparagine transport via diffusion (extracellular to periplasm) | L-Asparagine [extracellular space] ⇌ L-Asparagine [periplasm] | several | - | WP_013746935.1 or WP_013746936.1 | -
L-aspartate transport via diffusion (extracellular to periplasm) | L-Aspartate [extracellular space] ⇌ L-Aspartate [periplasm] | several | - | WP_013746935.1 or WP_013746936.1 | -
Butyrate transport via diffusion (extracellular to periplasm) | Butyrate (n-C4:0) [extracellular space] ⇌ Butyrate (n-C4:0) [periplasm] | several | - | WP_013746935.1 or WP_013746936.1 | -
Calcium (Ca+2) transport via diffusion (extracellular to periplasm) | Calcium [extracellular space] ⇌ Calcium [periplasm] | several | 3.6.3.8 | WP_013746935.1 or WP_013746936.1 | -
Cadmium (Cd+2) transport via diffusion (extracellular to periplasm) | Cadmium [extracellular space] ⇌ Cadmium [periplasm] | several | - | WP_013746935.1 or WP_013746936.1 | -
L-Cysteinylglycine transport via diffusion (extracellular to periplasm) | Cys-Gly [extracellular space] ⇌ Cys-Gly [periplasm] | several | - | WP_013746935.1 or WP_013746936.1 | -
Choline transport via diffusion (extracellular to periplasm) | Choline [extracellular space] ⇌ Choline [periplasm] | several | - | WP_013746935.1 or WP_013746936.1 | -
Chitobiose transport via diffusion (extracellular to periplasm) | N,N'-diacetylchitobiose [extracellular space] ⇌ N,N'-diacetylchitobiose [periplasm] | several | - | WP_013746935.1 or WP_013746936.1 | -
Chloride (Cl-1) transport via diffusion (extracellular to periplasm) | Chloride [extracellular space] ⇌ Chloride [periplasm] | several | - | WP_013746935.1 or WP_013746936.1 | -
CMP transport via diffusion (extracellular to periplasm) | CMP [extracellular space] ⇌ CMP [periplasm] | several | - | WP_013746935.1 or WP_013746936.1 | -
CO2 transport via diffusion (extracellular to periplasm) | CO2 [extracellular space] ⇌ CO2 [periplasm] | several | - | WP_013746935.1 or WP_013746936.1 | -
Cobalt (Co+2) transport via diffusion (extracellular to periplasm) | Co2+ [extracellular space] ⇌ Co2+ [periplasm] | several | - | WP_013746935.1 or WP_013746936.1 | -
Cytosine transport via diffusion (extracellular to periplasm) | Cytosine [extracellular space] ⇌ Cytosine [periplasm] | several | - | WP_013746935.1 or WP_013746936.1 | -
Copper (Cu+2) transport via diffusion (extracellular to periplasm) | Cu2+ [extracellular space] ⇌ Cu2+ [periplasm] | several | - | WP_013746935.1 or WP_013746936.1 | -
Copper (Cu+1) transport via diffusion (extracellular to periplasm) | Cu+ [extracellular space] ⇌ Cu+ [periplasm] | several | - | WP_013746935.1 or WP_013746936.1 | -
L-cysteine transport via diffusion (extracellular to periplasm) | L-Cysteine [extracellular space] ⇌ L-Cysteine [periplasm] | several | - | WP_013746935.1 or WP_013746936.1 | -
Cytidine transport via diffusion (extracellular to periplasm) | Cytidine [extracellular space] ⇌ Cytidine [periplasm] | several | - | WP_013746935.1 or WP_013746936.1 | -
D-Alanine transport via diffusion (extracellular to periplasm) | D-Alanine [extracellular space] ⇌ D-Alanine [periplasm] | several | - | WP_013746935.1 or WP_013746936.1 | -
DAMP transport via diffusion (extracellular to periplasm) | DAMP [extracellular space] ⇌ DAMP [periplasm] | several | - | WP_013746935.1 or WP_013746936.1 | -
D-arabinose transport via diffusion (extracellular to periplasm) | D Arabinose [extracellular space] ⇌ D Arabinose [periplasm] | several | - | WP_013744835.1 or WP_013746935.1 or WP_013746936.1 | -
Decanoate transport via diffusion (extracellular to periplasm) | Decanoate (n-C10:0) [extracellular space] ⇌ Decanoate (n-C10:0) [periplasm] | several | - | WP_013746935.1 or WP_013746936.1 | -
DCMP transport via diffusion (extracellular to periplasm) | DCMP [extracellular space] ⇌ DCMP [periplasm] | several | - | WP_013746935.1 or WP_013746936.1 | -
2-dehydro-3-deoxy-D-gluconate transport via diffusion (extracellular to periplasm) | 2-Dehydro-3-deoxy-D-gluconate [extracellular space] ⇌ 2-Dehydro-3-deoxy-D-gluconate [periplasm] | several | - | WP_013746935.1 or WP_013746936.1 | -
DGMP transport via diffusion (extracellular to periplasm) | DGMP [extracellular space] ⇌ DGMP [periplasm] | several | - | WP_013746935.1 or WP_013746936.1 | -
Deoxyguanosine transport via diffusion (extracellular to periplasm) | Deoxyguanosine [extracellular space] ⇌ Deoxyguanosine [periplasm] | several | - | WP_013746935.1 or WP_013746936.1 | -
DIMP transport via diffusion (extracellular to periplasm) | DIMP [extracellular space] ⇌ DIMP [periplasm] | several | - | WP_013746935.1 or WP_013746936.1 | -
Deoxyinosine transport via diffusion (extracellular to periplasm) | Deoxyinosine [extracellular space] ⇌ Deoxyinosine [periplasm] | several | - | WP_013746935.1 or WP_013746936.1 | -
D-lactate transport via diffusion (extracellular to periplasm) | D-Lactate [extracellular space] ⇌ D-Lactate [periplasm] | several | - | WP_013746935.1 or WP_013746936.1 | -
Dimethyl sulfoxide transport via diffusion (extracellular to periplasm) | Dimethyl sulfoxide [extracellular space] ⇌ Dimethyl sulfoxide [periplasm] | several | - | WP_013746935.1 or WP_013746936.1 | -
Dimethyl sulfide transport via diffusion (extracellular to periplasm) | Dimethyl sulfide [extracellular space] ⇌ Dimethyl sulfide [periplasm] | several | - | WP_013746935.1 or WP_013746936.1 | -
DTMP transport via diffusion (extracellular to periplasm) | DTMP [extracellular space] ⇌ DTMP [periplasm] | several | - | WP_013746935.1 or WP_013746936.1 | -
DUMP transport via diffusion (extracellular to periplasm) | DUMP [extracellular space] ⇌ DUMP [periplasm] | several | - | WP_013746935.1 or WP_013746936.1 | -
Ethanolamine transport via diffusion (extracellular) | Ethanolamine [extracellular space] ⇌ Ethanolamine [periplasm] | several | - | WP_013746935.1 or WP_013746936.1 | -
Ethanol transport via diffusion (extracellular to periplasm) | Ethanol [extracellular space] ⇌ Ethanol [periplasm] | several | - | WP_013746935.1 or WP_013746936.1 | -
Formaldehyde transport via diffusion (extracellular to periplasm) | Formaldehyde [extracellular space] ⇌ Formaldehyde [periplasm] | several | - | WP_013746935.1 or WP_013746936.1 | -
Iron (II) transport via diffusion (extracellular to periplasm) | Fe2+ [extracellular space] ⇌ Fe2+ [periplasm] | several | - | WP_013746935.1 or WP_013746936.1 | -
Iron (III) transport via diffusion (extracellular to periplasm) | Fe3+ [extracellular space] ⇌ Fe3+ [periplasm] | several | - | WP_013746935.1 or WP_013746936.1 | -
Formate transport via diffusion (extracellular to periplasm) | Formate [extracellular space] ⇌ Formate [periplasm] | several | - | WP_013746935.1 or WP_013746936.1 | -
D-fructose transport via diffusion (extracellular to periplasm) | D-Fructose [extracellular space] ⇌ D-Fructose [periplasm] | several | - | WP_013746935.1 or WP_013746936.1 | -
L-fucose transport via diffusion (extracellular to periplasm) | L-Fucose [extracellular space] ⇌ L-Fucose [periplasm] | several | - | WP_013746935.1 or WP_013746936.1 | -
Fumarate transport via diffusion (extracellular to periplasm) | Fumarate [extracellular space] ⇌ Fumarate [periplasm] | several | - | WP_013746935.1 or WP_013746936.1 | -
D-glucose 1-phosphate transport via diffusion | D-Glucose 1-phosphate [extracellular space] ⇌ D-Glucose 1-phosphate [periplasm] | several | - | WP_013746935.1 or WP_013746936.1 | -
Glycero-3-phosphocholine transport via diffusion (extracellular to periplasm) | Sn-Glycero-3-phosphocholine [extracellular space] ⇌ Sn-Glycero-3-phosphocholine [periplasm] | several | - | WP_013746935.1 or WP_013746936.1 | -
Glycero-3-phosphoethanolamine transport via diffusion (extracellular to periplasm) | Sn-Glycero-3-phosphoethanolamine [extracellular space] ⇌ Sn-Glycero-3-phosphoethanolamine [periplasm] | several | - | WP_013746935.1 or WP_013746936.1 | -
Glycerophoglycerol transport via diffusion (extracellular to periplasm) | Glycerophosphoglycerol [extracellular space] ⇌ Glycerophosphoglycerol [periplasm] | several | - | WP_013746935.1 or WP_013746936.1 | -
Glycero-3-phospho-1-inositol transport via diffusion (extracellular to periplasm) | Sn-Glycero-3-phospho-1-inositol [extracellular space] ⇌ Sn-Glycero-3-phospho-1-inositol [periplasm] | several | - | WP_013746935.1 or WP_013746936.1 | -
Glycerophosphserine transport via diffusion (extracellular to periplasm) | Glycerophosphoserine [extracellular space] ⇌ Glycerophosphoserine [periplasm] | several | - | WP_013746935.1 or WP_013746936.1 | -
D-galactose 1-phosphate transport via diffusion (extracellular to periplasm) | Alpha-D-Galactose 1-phosphate [extracellular space] ⇌ Alpha-D-Galactose 1-phosphate [periplasm] | several | - | WP_013746935.1 or WP_013746936.1 | -
Beta D-galactose transport via diffusion (extracellular to periplasm) | Beta D-Galactose [extracellular space] ⇌ Beta D-Galactose [periplasm] | several | - | WP_013746935.1 or WP_013746936.1 | -
L-galactonate transport via diffusion (extracellular to periplasm) | L-Galactonate [extracellular space] ⇌ L-Galactonate [periplasm] | several | - | WP_013746935.1 or WP_013746936.1 | -
D-galactose transport via diffusion (extracellular to periplasm) | D-Galactose [extracellular space] ⇌ D-Galactose [periplasm] | several | - | WP_013746935.1 or WP_013746936.1 | -
Galactitol transport via diffusion (extracellular to periplasm) | Galactitol [extracellular space] ⇌ Galactitol [periplasm] | several | - | WP_013746935.1 or WP_013746936.1 | -
D-glucosamine transport via diffusion (extracellular to periplasm) | D-Glucosamine [extracellular space] ⇌ D-Glucosamine [periplasm] | several | - | WP_013746935.1 or WP_013746936.1 | -
D-gluconate transport via diffusion (extracellular to periplasm) | D-Gluconate [extracellular space] ⇌ D-Gluconate [periplasm] | several | - | WP_013746935.1 or WP_013746936.1 | -
Glucose transport via diffusion (extracellular to periplasm) | D-Glucose [extracellular space] ⇌ D-Glucose [periplasm] | several | - | WP_013746935.1 or WP_013746936.1 | -
D-glucuronate 1-phosphate transport via diffusion (extracellular to periplasm) | D-Glucuronate 1-phosphate [extracellular space] ⇌ D-Glucuronate 1-phosphate [periplasm] | several | - | WP_013746935.1 or WP_013746936.1 | -
D-glucuronat transport via diffusion (extracellular to periplasm) | D-Glucuronate [extracellular space] ⇌ D-Glucuronate [periplasm] | several | - | WP_013746935.1 or WP_013746936.1 | -
L-glutamine transport via diffusion (extracellular to periplasm) | L-Glutamine [extracellular space] ⇌ L-Glutamine [periplasm] | several | - | WP_013746935.1 or WP_013746936.1 | -
L-glutamate transport via diffusion (extracellular to periplasm) | L-Glutamate [extracellular space] ⇌ L-Glutamate [periplasm] | several | - | WP_013746935.1 or WP_013746936.1 | -
Glyceraldehyde transport via diffusion (extracellular to periplasm) | D-Glyceraldehyde [extracellular space] ⇌ D-Glyceraldehyde [periplasm] | several | - | WP_013746935.1 or WP_013746936.1 | -
Glycine betaine transport via diffusion (extracellular to periplasm) | Glycine betaine [extracellular space] ⇌ Glycine betaine [periplasm] | several | - | WP_013746935.1 or WP_013746936.1 | -
Glycerol-2-phosphate transport via diffusion (extracellular to periplasm) | Glycerol 2-phosphate [extracellular space] ⇌ Glycerol 2-phosphate [periplasm] | several | - | WP_013746935.1 or WP_013746936.1 | -
Glycerol-3-phosphate transport via diffusion (extracellular to periplasm) | Glycerol 3-phosphate [extracellular space] ⇌ Glycerol 3-phosphate [periplasm] | several | - | WP_013746935.1 or WP_013746936.1 | -
Glycolate transport via diffusion (extracellular to periplasm) | Glycolate [extracellular space] ⇌ Glycolate [periplasm] | several | - | WP_013746935.1 or WP_013746936.1 | -
Glycerol transport via diffusion (extracellular to periplasm) | Glycerol [extracellular space] ⇌ Glycerol [periplasm] | several | - | WP_013746935.1 or WP_013746936.1 | -
Glycine transport via diffusion (extracellular to periplasm) | Glycine [extracellular space] ⇌ Glycine [periplasm] | several | - | WP_013746935.1 or WP_013746936.1 | -
GMP transport via diffusion (extracellular to periplasm) | GMP [extracellular space] ⇌ GMP [periplasm] | several | - | WP_013746935.1 or WP_013746936.1 | -
Guanosine transport via diffusion (extracellular to periplasm) | Guanosine [extracellular space] ⇌ Guanosine [periplasm] | several | - | WP_013746935.1 or WP_013746936.1 | -
Glutathione transport via diffusion (extracellular to periplasm) | Reduced glutathione [extracellular space] ⇌ Reduced glutathione [periplasm] | several | - | WP_013746935.1 or WP_013746936.1 | -
Hydrogen peroxide transport via diffusion (external) | Hydrogen peroxide [extracellular space] ⇌ Hydrogen peroxide [periplasm] | several | - | WP_013746935.1 or WP_013746936.1 | -
H2O transport via diffusion (extracellular to periplasm) | H2O [extracellular space] ⇌ H2O [periplasm] | several | - | WP_013744894.1 or WP_013745131.1 or WP_013746935.1 or WP_013746936.1 (can also be spontaneous) | -
H2s transport via diffusion (extracellular to periplasm) | Hydrogen sulfide [extracellular space] ⇌ Hydrogen sulfide [periplasm] | several | - | WP_013746935.1 or WP_013746936.1 | -
Hydrogen transport via diffusion (extracellular to periplasm) | H2 [extracellular space] ⇌ H2 [periplasm] | several | - | WP_013746935.1 or WP_013746936.1 | -
Mercury (Hg+2) transport via diffusion (extracellular to periplasm) | Hg2+ [extracellular space] ⇌ Hg2+ [periplasm] | several | - | WP_013746935.1 or WP_013746936.1 | -
L-histidine transport via diffusion (extracellular to periplasm) | L-Histidine [extracellular space] ⇌ L-Histidine [periplasm] | several | - | WP_013746935.1 or WP_013746936.1 | -
L-homoserine transport via diffusion (extracellular to periplasm) | L-Homoserine [extracellular space] ⇌ L-Homoserine [periplasm] | several | - | WP_013746935.1 or WP_013746936.1 | -
Proton transport via diffusion (extracellular to periplasm) | H+ [extracellular space] ⇌ H+ [periplasm] | several | - | WP_013746935.1 or WP_013746936.1 | -
Hexanoate transport via diffusion (extracellular to periplasm) | Hexanoate (n-C6:0) [extracellular space] ⇌ Hexanoate (n-C6:0) [periplasm] | several | - | WP_013746935.1 or WP_013746936.1 | -
Hypoxanthine transport via diffusion (extracellular to periplasm) | Hypoxanthine [extracellular space] ⇌ Hypoxanthine [periplasm] | several | - | WP_013746935.1 or WP_013746936.1 | -
L-isoleucine transport via diffusion (extracellular to periplasm) | L-Isoleucine [extracellular space] ⇌ L-Isoleucine [periplasm] | several | - | WP_013746935.1 or WP_013746936.1 | -
IMP transport via diffusion (extracellular to periplasm) | IMP [extracellular space] ⇌ IMP [periplasm] | several | - | WP_013746935.1 or WP_013746936.1 | -
Indole transport via diffusion (extracellular to periplasm) | Indole [extracellular space] ⇌ Indole [periplasm] | several | - | WP_013746935.1 or WP_013746936.1 | -
Inositol transport via diffusion (extracellular to periplasm) | Myo-Inositol [extracellular space] ⇌ Myo-Inositol [periplasm] | several | - | WP_013746935.1 or WP_013746936.1 | -
Potassium transport via diffusion (extracellular to periplasm) | Potassium [extracellular space] ⇌ Potassium [periplasm] | several | - | WP_013746935.1 or WP_013746936.1 | -
L-alanyl-L-glutamate transport via diffusion (extracellular to periplasm) | L-alanine-L-glutamate [extracellular space] ⇌ L-alanine-L-glutamate [periplasm] | several | - | WP_013746935.1 or WP_013746936.1 | -
Lactose transport via diffusion (extracellular to periplasm) | Lactose [extracellular space] ⇌ Lactose [periplasm] | several | - | WP_013746935.1 or WP_013746936.1 | -
L-leucine transport via diffusion (extracellular to periplasm) | L-Leucine [extracellular space] ⇌ L-Leucine [periplasm] | several | - | WP_013746935.1 or WP_013746936.1 | -
L-lactate transport via diffusion (extracellular to periplasm) | L-Lactate [extracellular space] ⇌ L-Lactate [periplasm] | several | - | WP_013746935.1 or WP_013746936.1 | -
L-lysine transport via diffusion (extracellular to periplasm) | L-Lysine [extracellular space] ⇌ L-Lysine [periplasm] | several | - | WP_013746935.1 or WP_013746936.1 | -
Malate transport via diffusion (extracellular to periplasm) | L-Malate [extracellular space] ⇌ L-Malate [periplasm] | several | - | WP_013746935.1 or WP_013746936.1 | -
D-mannose transport via diffusion (extracellular to periplasm) | D-Mannose [extracellular space] ⇌ D-Mannose [periplasm] | several | - | WP_013746935.1 or WP_013746936.1 | -
Melibiose transport via diffusion (extracellular to periplasm) | Melibiose [extracellular space] ⇌ Melibiose [periplasm] | several | - | WP_013746935.1 or WP_013746936.1 | -
Methanol transport via diffusion (extracellular to periplasm) | Methanol [extracellular space] ⇌ Methanol [periplasm] | several | - | WP_013746935.1 or WP_013746936.1 | -
L-methionine transport via diffusion (extracellular to periplasm) | L-Methionine [extracellular space] ⇌ L-Methionine [periplasm] | several | - | WP_013746935.1 or WP_013746936.1 | -
Magnesium (Mg+2) transport via diffusion (extracellular to periplasm) | Magnesium [extracellular space] ⇌ Magnesium [periplasm] | several | - | WP_013746935.1 or WP_013746936.1 | -
Mannitol transport via diffusion (extracellular to periplasm) | D-Mannitol [extracellular space] ⇌ D-Mannitol [periplasm] | several | - | WP_013746935.1 or WP_013746936.1 | -
Manganese (Mn+2) transport via diffusion (extracellular to periplasm) | Mn2+ [extracellular space] ⇌ Mn2+ [periplasm] | several | - | WP_013746935.1 or WP_013746936.1 | -
Molybdate transport via diffusion (extracellular to periplasm) | Molybdate [extracellular space] ⇌ Molybdate [periplasm] | several | - | WP_013746935.1 or WP_013746936.1 | -
Nitrious oxide transport via diffusion (extracellular to periplasm) | Nitrous oxide [extracellular space] ⇌ Nitrous oxide [periplasm] | several | - | WP_013746935.1 or WP_013746936.1 | -
Sodium transport via diffusion (extracellular to periplasm) | Sodium [extracellular space] ⇌ Sodium [periplasm] | several | - | WP_013746935.1 or WP_013746936.1 | -
Ammonia transport via diffusion (extracellular to periplasm) | Ammonium [extracellular space] ⇌ Ammonium [periplasm] | several | - | WP_013746935.1 or WP_013746936.1 (can also be spontaneous) | -
Nickel transport via diffusion (extracellular to periplasm) | Nickel [extracellular space] ⇌ Nickel [periplasm] | several | - | WP_013746935.1 or WP_013746936.1 | -
NMN transport via diffusion (extracellular to periplasm) | NMN [extracellular space] ⇌ NMN [periplasm] | several | - | WP_013746935.1 or WP_013746936.1 | -
Nitrite transport via diffusion (extracellular to periplasm) | Nitrite [extracellular space] ⇌ Nitrite [periplasm] | several | - | WP_013746935.1 or WP_013746936.1 | -
Nitrate transport via diffusion (extracellular to periplasm) | Nitrate [extracellular space] ⇌ Nitrate [periplasm] | several | - | WP_013746935.1 or WP_013746936.1 | -
Nitric oxide transport via diffusion (extracellular to periplasm) | Nitric oxide [extracellular space] ⇌ Nitric oxide [periplasm] | several | - | WP_013746935.1 or WP_013746936.1 | -
Oxygen transport via diffusion (extracellular to periplasm) | O2 [extracellular space] ⇌ O2 [periplasm] | several | - | WP_013746935.1 or WP_013746936.1 | -
Octanoate transport via diffusion (extracellular to periplasm) | Octanoate (n-C8:0) [extracellular space] ⇌ Octanoate (n-C8:0) [periplasm] | several | - | WP_013746935.1 or WP_013746936.1 | -
Ornithine transport via diffusion (extracellular to periplasm) | Ornithine [extracellular space] ⇌ Ornithine [periplasm] | several | - | WP_013746935.1 or WP_013746936.1 | -
Orotate transport via diffusion (extracellular to periplasm) | Orotate [extracellular space] ⇌ Orotate [periplasm] | several | - | WP_013746935.1 or WP_013746936.1 | -
Phenethylacetaldehyde transport via diffusion (extracellular to periplasm) | Phenylacetaldehyde [extracellular space] ⇌ Phenylacetaldehyde [periplasm] | several | - | WP_013746935.1 or WP_013746936.1 | -
Phenethylamine transport via diffusion (extracellular to periplasm) | Phenethylamine [extracellular space] ⇌ Phenethylamine [periplasm] | several | - | WP_013746935.1 or WP_013746936.1 | -
Phosphoenolpyruvate transport via diffusion extracellular to periplasm | Phosphoenolpyruvate [extracellular space] ⇌ Phosphoenolpyruvate [periplasm] | several | - | - | -
Phosphate transport via diffusion (extracellular to periplasm) | Phosphate [extracellular space] ⇌ Phosphate [periplasm] | several | - | WP_013746935.1 or WP_013746936.1 | -
Pantothenate transport via diffusion (extracellular to periplasm) | (R)-Pantothenate [extracellular space] ⇌ (R)-Pantothenate [periplasm] | several | - | WP_013746935.1 or WP_013746936.1 | -
Propionate transport via diffusion | Propionate (n-C3:0) [extracellular space] ⇌ Propionate (n-C3:0) [periplasm] | several | - | WP_013746935.1 or WP_013746936.1 | -
3-phenylpropionate transport via diffusion (extracellular to periplasm) | Phenylpropanoate [extracellular space] ⇌ Phenylpropanoate [periplasm] | several | - | WP_013746935.1 or WP_013746936.1 | -
L-Prolinylglycine transport via diffusion (extracellular to periplasm) | L-Prolinylglycine [extracellular space] ⇌ L-Prolinylglycine [periplasm] | several | - | WP_013746935.1 or WP_013746936.1 | -
L-proline transport via diffusion (extracellular to periplasm) | L-Proline [extracellular space] ⇌ L-Proline [periplasm] | several | - | WP_013746935.1 or WP_013746936.1 | -
Phospho-L-serine transport via diffusion (extracellular to periplasm) | O-Phospho-L-serine [extracellular space] ⇌ O-Phospho-L-serine [periplasm] | several | - | WP_013746935.1 or WP_013746936.1 | -
Putrescine transport via diffusion (extracellular to periplasm) | Putrescine [extracellular space] ⇌ Putrescine [periplasm] | several | - | WP_013746935.1 or WP_013746936.1 | -
Pyridoxamine transport via diffusion (extracellular) | Pyridoxamine [extracellular space] ⇌ Pyridoxamine [periplasm] | several | - | WP_013746935.1 or WP_013746936.1 | -
Pyridoxal transport via diffusion (extracellular) | Pyridoxal [extracellular space] ⇌ Pyridoxal [periplasm] | several | - | WP_013746935.1 or WP_013746936.1 | -
Pyruvate transport via diffusion (extracellular to periplasm) | Pyruvate [extracellular space] ⇌ Pyruvate [periplasm] | several | - | WP_013746935.1 or WP_013746936.1 | -
Quinate transport via diffusion (extracellular to periplasm) | Quinate [extracellular space] ⇌ Quinate [periplasm] | several | - | WP_013746935.1 or WP_013746936.1 | -
Ribose 5-phosphate transport via diffusion (extracellular to periplasm) | Alpha-D-Ribose 5-phosphate [extracellular space] ⇌ Alpha-D-Ribose 5-phosphate [periplasm] | several | - | WP_013746935.1 or WP_013746936.1 | -
Ribose transport via diffusion (extracellular to periplasm) | D-Ribose [extracellular space] ⇌ D-Ribose [periplasm] | several | - | WP_013746935.1 or WP_013746936.1 | -
D-sorbitol transport via diffusion (extracellular to periplasm) | D-Sorbitol [extracellular space] ⇌ D-Sorbitol [periplasm] | several | - | WP_013746935.1 or WP_013746936.1 | -
L-serine transport via diffusion (extracellular to periplasm) | L-Serine [extracellular space] ⇌ L-Serine [periplasm] | several | - | WP_013746935.1 or WP_013746936.1 | -
Sulfite transport via diffusion (extracellular to periplasm) | Sulfite [extracellular space] ⇌ Sulfite [periplasm] | several | - | WP_013746935.1 or WP_013746936.1 | -
Sulfate transport via diffusion (extracellular to periplasm) | Sulfate [extracellular space] ⇌ Sulfate [periplasm] | several | - | WP_013746935.1 or WP_013746936.1 | -
Spermidine transport via diffusion (extracellular to periplasm) | Spermidine [extracellular space] ⇌ Spermidine [periplasm] | several | - | WP_013746935.1 or WP_013746936.1 | -
Succinate transport via diffusion (extracellular to periplasm) | Succinate [extracellular space] ⇌ Succinate [periplasm] | several | - | WP_013746935.1 or WP_013746936.1 | -
Sucrose transport transport via diffusion (extracellular to periplasm) | Sucrose [extracellular space] ⇌ Sucrose [periplasm] | several | - | WP_013746935.1 or WP_013746936.1 | -
Sucrose transport via permease | Sucrose [periplasm] → Sucrose [cytosol] | several | - | WP_013746827.1 | -
Sulfoaceate transport via diffusion (extracellular to periplasm) | Sulfoacetate [extracellular space] ⇌ Sulfoacetate [periplasm] | several | - | WP_013746935.1 or WP_013746936.1 | -
D-tartrate transport via diffusion (extracellular to periplasm) | D-tartrate [extracellular space] ⇌ D-tartrate [periplasm] | several | - | WP_013746935.1 or WP_013746936.1 | -
Tetrathionate transport via diffusion extracellular to periplasm | Tetrathionate [extracellular space] ⇌ Tetrathionate [periplasm] | several | - | WP_013746936.1 | -
Thymidine transport via diffusion (extracellular to periplasm) | Thymidine [extracellular space] ⇌ Thymidine [periplasm] | several | - | WP_013746935.1 or WP_013746936.1 | -
Thiamine transport via diffusion (extracellular to periplasm) | Thiamin [extracellular space] ⇌ Thiamin [periplasm] | several | - | WP_013746935.1 or WP_013746936.1 | -
Phospho-L-threonine transport via diffusion (extracellular to periplasm) | L-Threonine O-3-phosphate [extracellular space] ⇌ L-Threonine O-3-phosphate [periplasm] | several | - | WP_013746935.1 or WP_013746936.1 | -
L-threonine transport via diffusion (extracellular to periplasm) | L-Threonine [extracellular space] ⇌ L-Threonine [periplasm] | several | - | WP_013746935.1 or WP_013746936.1 | -
Trimethylamine N-oxide transport via diffusion (extracellular to periplasm) | Trimethylamine N-oxide [extracellular space] ⇌ Trimethylamine N-oxide [periplasm] | several | - | WP_013746935.1 or WP_013746936.1 | -
Trimethylamine transport via diffusion (extracellular to periplasm) | Trimethylamine [extracellular space] ⇌ Trimethylamine [periplasm] | several | - | WP_013746935.1 or WP_013746936.1 | -
Trehalose transport via diffusion (extracellular to periplasm) | Trehalose [extracellular space] ⇌ Trehalose [periplasm] | several | - | WP_013746935.1 or WP_013746936.1 | -
L-tryptophan transport via diffusion (extracellular to periplasm) | L-Tryptophan [extracellular space] ⇌ L-Tryptophan [periplasm] | several | - | WP_013746935.1 or WP_013746936.1 | -
Thiosulfate transport via diffusion (extracellular to periplasm) | Thiosulfate [extracellular space] ⇌ Thiosulfate [periplasm] | several | - | WP_013746935.1 or WP_013746936.1 | -
Phopho-L-tyrosine transport via diffusion (extracellular to periplasm) | Phosphotyrosine [extracellular space] ⇌ Phosphotyrosine [periplasm] | several | - | WP_013746935.1 or WP_013746936.1 | -
L-tyrosine transport via diffusion (extracellular to periplasm) | L-Tyrosine [extracellular space] ⇌ L-Tyrosine [periplasm] | several | - | WP_013746935.1 or WP_013746936.1 | -
UDP-N-acetyl-D-glucosamine transport via diffusion (extracellular to periplasm) | UDP-N-acetyl-D-glucosamine [extracellular space] ⇌ UDP-N-acetyl-D-glucosamine [periplasm] | several | - | WP_013746935.1 or WP_013746936.1 | -
UDP-N-acetyl-D-galactosamine transport via diffusion (extracellular to periplasm) | UDP-N-acetyl-D-galactosamine [extracellular space] ⇌ UDP-N-acetyl-D-galactosamine [periplasm] | several | - | WP_013746935.1 or WP_013746936.1 | -
UDPgalactose transport via diffusion (extracellular to periplasm) | UDPgalactose [extracellular space] ⇌ UDPgalactose [periplasm] | several | - | WP_013746935.1 or WP_013746936.1 | -
UDP-D-glucuronate transport via diffusion (extracellular to periplasm) | UDP-D-glucuronate [extracellular space] ⇌ UDP-D-glucuronate [periplasm] | several | - | WP_013746935.1 or WP_013746936.1 | -
UDPglucose transport via diffusion (extracellular to periplasm) | UDPglucose [extracellular space] ⇌ UDPglucose [periplasm] | several | - | WP_013746935.1 or WP_013746936.1 | -
UMP transport via diffusion (extracellular to periplasm) | UMP [extracellular space] ⇌ UMP [periplasm] | several | - | WP_013746935.1 or WP_013746936.1 | -
Urea transport via diffusion (extracellular to periplasm) | Urea [extracellular space] ⇌ Urea [periplasm] | several | - | WP_013746935.1 or WP_013746936.1 | -
L-valine transport via diffusion (extracellular to periplasm) | L-Valine [extracellular space] ⇌ L-Valine [periplasm] | several | - | WP_013746935.1 or WP_013746936.1 | -
Xanthine transport via diffusion (extracellular to periplasm) | Xanthine [extracellular space] ⇌ Xanthine [periplasm] | several | - | WP_013746935.1 or WP_013746936.1 | -
XMP transport via diffusion (extracellular to periplasm) | Xanthosine 5'-phosphate [extracellular space] ⇌ Xanthosine 5'-phosphate [periplasm] | several | - | WP_013746935.1 or WP_013746936.1 | -
Xanthosine transport via diffusion (extracellular to periplasm) | Xanthosine [extracellular space] ⇌ Xanthosine [periplasm] | several | - | WP_013746935.1 or WP_013746936.1 | -
D-xylose transport via diffusion (extracellular to periplasm) | D-Xylose [extracellular space] ⇌ D-Xylose [periplasm] | several | - | WP_013746935.1 or WP_013746936.1 | -
Zinc (Zn+2) transport via diffusion (extracellular to periplasm) | Zinc [extracellular space] ⇌ Zinc [periplasm] | several | - | WP_013746935.1 or WP_013746936.1 | -